IMP biosynthesis via de novo pathway in Hahella chejuensis KCTC 2396

Class: Purine metabolism. Proteins placed by automatic annotation (unreviewed entries).

Sub-pathway: 5-amino-1-(5-phospho-D-ribosyl)imidazole-4-carboxylate from 5-amino-1-(5-phospho-D-ribosyl)imidazole (N5-CAIR route)
Step 1 of 2: 5-(carboxyamino)imidazole ribonucleotide synthase (EC 6.3.4.18). Genes: purK (HCH_04604, Q2SDG9)
  5-amino-1-(5-phospho-beta-D-ribosyl)imidazole + hydrogencarbonate + ATP = 5-carboxyamino-1-(5-phospho-D-ribosyl)imidazole + ADP + phosphate + 2 H(+) [RHEA:19317]
Step 2 of 2: 5-(carboxyamino)imidazole ribonucleotide mutase (EC 5.4.99.18). Genes: purE (HCH_04603, Q2SDH0)
  5-carboxyamino-1-(5-phospho-D-ribosyl)imidazole + H(+) = 5-amino-1-(5-phospho-D-ribosyl)imidazole-4-carboxylate [RHEA:13193]

Sub-pathway: 5-amino-1-(5-phospho-D-ribosyl)imidazole-4-carboxamide from 5-amino-1-(5-phospho-D-ribosyl)imidazole-4-carboxylate
Step 2 of 2: adenylosuccinate lyase (EC 4.3.2.2). Genes: purB (HCH_02331, Q2SJM0)
  N(6)-(1,2-dicarboxyethyl)-AMP = fumarate + AMP [RHEA:16853]
  (2S)-2-[5-amino-1-(5-phospho-beta-D-ribosyl)imidazole-4-carboxamido]succinate = 5-amino-1-(5-phospho-beta-D-ribosyl)imidazole-4-carboxamide + fumarate [RHEA:23920]

Sub-pathway: IMP from 5-formamido-1-(5-phospho-D-ribosyl)imidazole-4-carboxamide
Step 1 of 1: IMP cyclohydrolase (EC 3.5.4.10); phosphoribosylaminoimidazolecarboxamide formyltransferase (EC 2.1.2.3). Genes: purH (HCH_06011, Q2S9L3)
  IMP + H2O = 5-formamido-1-(5-phospho-D-ribosyl)imidazole-4-carboxamide [RHEA:18445]
  (6R)-10-formyltetrahydrofolate + 5-amino-1-(5-phospho-beta-D-ribosyl)imidazole-4-carboxamide = 5-formamido-1-(5-phospho-D-ribosyl)imidazole-4-carboxamide + (6S)-5,6,7,8-tetrahydrofolate [RHEA:22192]

Sub-pathway: N(1)-(5-phospho-D-ribosyl)glycinamide from 5-phospho-alpha-D-ribose 1-diphosphate
Step 1 of 2: amidophosphoribosyltransferase (EC 2.4.2.14). Genes: purF (HCH_02442, Q2SJC5)
  5-phospho-beta-D-ribosylamine + L-glutamate + diphosphate = 5-phospho-alpha-D-ribose 1-diphosphate + L-glutamine + H2O [RHEA:14905]
Step 2 of 2: phosphoribosylamine--glycine ligase (EC 6.3.4.13). Genes: purD (HCH_06012, Q2S9L2)
  5-phospho-beta-D-ribosylamine + glycine + ATP = N(1)-(5-phospho-beta-D-ribosyl)glycinamide + ADP + phosphate + H(+) [RHEA:17453]

Sub-pathway: N(2)-formyl-N(1)-(5-phospho-D-ribosyl)glycinamide from N(1)-(5-phospho-D-ribosyl)glycinamide (10-formyl THF route)
Step 1 of 1: phosphoribosylglycinamide formyltransferase 1 (EC 2.1.2.2). Genes: purN (HCH_01905, Q2SKT4)
  N(1)-(5-phospho-beta-D-ribosyl)glycinamide + (6R)-10-formyltetrahydrofolate = N(2)-formyl-N(1)-(5-phospho-beta-D-ribosyl)glycinamide + (6S)-5,6,7,8-tetrahydrofolate + H(+) [RHEA:15053]

Sub-pathway: formate from 10-formyl-5,6,7,8-tetrahydrofolate
Step 1 of 1: formyltetrahydrofolate deformylase (EC 3.5.1.10). Genes: purU (HCH_04985, Q2SCE9)
  (6R)-10-formyltetrahydrofolate + H2O = (6S)-5,6,7,8-tetrahydrofolate + formate + H(+) [RHEA:19833]
